Pathway: Peptidoglycan biosynthesis - Mucilaginibacter cryoferens
KEGG pathway muf00550
Organism: Mucilaginibacter cryoferens (Prokaryotes > Bacteria > Bacteroidota > Mucilaginibacter)
Genes are placed on KEGG's reference pathway by orthology. The organism may not use every step.
Only part of this genome's gene assignments is listed here.
Class: Metabolism > Glycan biosynthesis and metabolism

Reactions:
* UDP-N-acetyl-alpha-D-glucosamine => UDP-N-acetyl-3-(1-carboxyvinyl)-D-glucosamine. Phosphoenolpyruvate + UDP-N-acetyl-alpha-D-glucosamine <=> UDP-N-acetyl-3-(1-carboxyvinyl)-D-glucosamine + Orthophosphate (R00660, EC 2.5.1.7). Catalysed by UDP-N-acetylglucosamine 1-carboxyvinyltransferase: murA (HDF20_10555).
